Protein modification > targeting peptide maturation > mitochondrion > targeting peptid degrading peptidase (PreP)
Avicennia marina, MapMan bin assignment (PLAZA 5.0)

Identifier: 18.11.2.6
Parent bin: Protein modification > targeting peptide maturation > mitochondrion

Genes assigned to this bin (1):
- MSTRG.16753
